# Spib
Organism: Mus musculus (translated from human by orthology)
Identifier: O35906
Protein name: Transcription factor Spi-B

Regulation collected from pathway and interaction resources:
Csnk2a1 (Casein kinase II subunit alpha) inhibits Spib [HPRD, HPRD-phos, PhosphoPoint, PhosphoSite, SIGNOR, SPIKE, iPTMnet, phosphoELM; PMID 10618498, 8632909]
Csnk2a2 (Casein kinase II subunit alpha') inhibits Spib [HPRD, HPRD-phos, NetworKIN, PhosphoPoint, PhosphoSite, SIGNOR, iPTMnet, phosphoELM; PMID 10618498, 17570479]
Map2k1 (Dual specificity mitogen-activated protein kinase kinase 1) acts on Spib [PhosphoSite; PMID 8632909]
Mapk3 (Mitogen-activated protein kinase 3) acts on Spib [HPRD, PhosphoNetworks, PhosphoPoint, PhosphoSite, SIGNOR, SPIKE, iPTMnet, phosphoELM; PMID 8632909]
Mapk8 acts on Spib [HPRD, PhosphoPoint, SPIKE; PMID 8632909]
Pou2af1 (POU domain class 2-associating factor 1) induces transcription of Spib [TRRUST, DoRothEA confidence D; PMID 24801987]
Phosphorylation at Ser37 by Csnk2a2 [HPRD, KEA, SIGNOR, phosphoELM; PMID 10618498]; Csnk2a1 [HPRD, KEA, SIGNOR, phosphoELM; PMID 10618498]
Phosphorylation at Ser130 by Csnk2a2 [HPRD, KEA, SIGNOR, phosphoELM; PMID 10618498]; Csnk2a1 [HPRD, KEA, SIGNOR, phosphoELM; PMID 10618498]
Phosphorylation at Ser134 by Csnk2a2 [SIGNOR; PMID 10618498]; Csnk2a1 [SIGNOR; PMID 10618498]
Phosphorylation at Ser144 by Csnk2a2 [HPRD, KEA, SIGNOR, phosphoELM; PMID 10618498, 17570479]; Csnk2a1 [HPRD, KEA, SIGNOR, phosphoELM; PMID 10618498]
Phosphorylation at Ser148 by Csnk2a2 [HPRD, KEA, SIGNOR, phosphoELM; PMID 10618498]; Csnk2a1 [HPRD, KEA, SIGNOR, phosphoELM; PMID 10618498]
Phosphorylation at Ser149 by Csnk2a2 [SIGNOR; PMID 10618498]; Csnk2a1 [SIGNOR; PMID 10618498]
Phosphorylation at Ser151 by Csnk2a2 [SIGNOR; PMID 10618498]; Csnk2a1 [SIGNOR; PMID 10618498]
Binding partners, no direction known: Crebbp [HPRD, SPIKE; PMID 11864910]; Irf4 [HPRD, SPIKE; PMID 10196196, 16189514]; Jun [HPRD, SPIKE; PMID 10196196]; Rb1 [HPRD, SPIKE; PMID 10196196, 16189514]; Spi1 [HPRD, SPIKE; PMID 10196196]; Tbp [HPRD, SPIKE; PMID 10196196, 16713569]